N-acetylmuramate degradation in Flavobacterium aquatile LMG 4008 = ATCC 11947

Class: Amino-sugar metabolism. Proteins placed by automatic annotation (unreviewed entries).

Member: N-acetylmuramic acid 6-phosphate etherase (EC 4.2.1.126). Genes: murQ (LG45_08725, A0A095SUL2)
  N-acetyl-D-muramate 6-phosphate + H2O = N-acetyl-D-glucosamine 6-phosphate + (R)-lactate [RHEA:26410]
